# Pentose and glucuronate interconversions - Wolbachia sp. wRi
KEGG pathway wri00040
Organism: Wolbachia sp. wRi (Prokaryotes > Bacteria > Alphaproteobacteria > Wolbachia)
The steps and any description are KEGG's general ones. This genome's genes are matched to them by orthology.
Class: Metabolism > Carbohydrate metabolism

Reactions:
  UDP-glucose <=> UDP-glucuronate. UDP-glucose + H2O + 2 NAD+ <=> UDP-glucuronate + 2 NADH + 2 H+ (R00286, EC 1.1.1.22). Catalysed by UDPglucose 6-dehydrogenase: WRi_005820, WRi_010480.
  D-Ribulose 5-phosphate <=> D-Xylulose 5-phosphate (R01529, EC 5.1.3.1). Catalysed by ribulose-phosphate 3-epimerase: rpe (WRi_006530).
